Organism: Beta vulgaris subsp. vulgaris
Source: MapMan bin assignment (MapMan store resource 534)

Subgroup 1 (4):
bv9_216430_rwmw, bv3_057500_qfjm, bv1_006240_noeh, bv9_216790_nkua

Subgroup 2 (10):
bv6_143130_jrau, bv8_198850_yjyh, bv7_180000_eoqx, bv2_025110_oazf, bv_010830_jrft, bv2_045040_iqrn, bv7_175170_hkgj, bv9_208530_ycgs, bv6_149970_dkfq, bv2_028660_twpr

GATA trancription families (16):
bv7_177640_aesm, bv_007620_enci, bv6_141930_jcst, bv7_160250_ctdh, bv2_032500_ztjx, bv6_129760_jjxg, bv5_105170_axfy, bv9_221810_wprd, bv4_076560_kwrn, bv7_165180_jxmy, bv1_005530_awpg, bv1_005490_zgmm, bv9_221390_azoc, bv6_128820_ufoz, bv9_216560_hxtz, bv3_048050_woko

Subgroup 4 (6):
bv1_018710_eozo, bv5_097950_pegm, bv6_136200_urpg, bv6_148590_xhag, bv7_171330_nfki, bv8_194200_tpei

Subgroup 5 (21):
bv6_153730_augo, bv9_207520_gjxd, bv1_002710_kgfs, bv2_046860_ofna, bv8_183710_ukrh, bv6_134740_guat, bv9_211370_nood, bv6_134670_tkgt, bv1_010960_zfms, bv5_125390_gcix, bv5_114620_racn, bv5_117160_ufxu, bv7_174080_ojse, bv7_174070_xnfm, bv1_010940_yjik, bv8_182840_npyy, bv6_134000_cdca, bv8_180860_edem, bv5_108550_ihxm, bv8_182870_ueus, bv5_103620_tppe

MapMan bin: RNA biosynthesis > transcriptional regulation > C2C2 transcription factor superfamily
Identifier: 15.5.1
Parent bin: RNA biosynthesis > transcriptional regulation
Child terms with annotated genes: RNA biosynthesis > transcriptional regulation > C2C2 transcription factor superfamily > transcription factor (BBX-DBB) (4); RNA biosynthesis > transcriptional regulation > C2C2 transcription factor superfamily > transcription factor (BBX-CO) (10); RNA biosynthesis > transcriptional regulation > C2C2 transcription factor superfamily > GATA trancription factor families (16); RNA biosynthesis > transcriptional regulation > C2C2 transcription factor superfamily > transcription factor (YABBY) (6); RNA biosynthesis > transcriptional regulation > C2C2 transcription factor superfamily > transcription factor (DOF) (21)
